One subsystem of EMBL GEMs Wenxinia marina DSM 24838, a genome-scale metabolic model of Wenxinia marina DSM 24838: 5 reactions and 3 genes.
The model file names no subsystems; reactions are grouped by the subsystem or pathway that their identifiers have in BiGG, VMH, KEGG or MetaCyc, so a group may be only a fragment of its pathway.

- 5-Carboxymethyl-2-hydroxymuconate -> 5-Carboxy-2-oxohept-3-enedioate in the cytosol. 5 carboxymethyl 2 hydroxymuconate delta isomerase (EC 5.3.3.10), no gene assigned.
- H+ + 5-Carboxy-2-oxohept-3-enedioate -> CO2 + 2-Hydroxyhepta-2-4-dienedioate in the cytosol. 5 carboxy 2 oxohept 3 enedioate decarboxylation, encoded by WP_018301611.1 or WP_018304861.1.
- H2O + 2-Hydroxyhepta-2-4-dienedioate -> 4-Hydroxy-2-ketopimelate in the cytosol. 2hh24dd hydratase, no gene assigned.
- 4-Hydroxy-2-ketopimelate -> Pyruvate + Succinic semialdehyde in the cytosol. 4h2kpi Lyase (EC 4.1.2.52), encoded by WP_018301294.1.
- O2 + 3-4-Dihydroxyphenylacetate -> H+ + 2-Hydroxy-5-carboxymethylmuconate-Semialdehyde in the cytosol. 3 4 dihydroxyphenylacetate 2 3 dioxygenase (EC 1.13.11.15), no gene assigned.

Genes: WP_018301294.1, WP_018301611.1, WP_018304861.1

Subsystem: 4 hydroxyphenylacetate catabolism